MapMan bin: Cell wall organisation > Casparian strip formation > regulatory protein (ESB1)
Species: Zea mays
Database: MapMan bin assignment (MapMan store resource 537)
Identifier: 21.10.3
Parent bin: Cell wall organisation > Casparian strip formation

Genes assigned to this bin (2):
- LOC100284591 (dirigent-like protein)
- LOC103639296 (dirigent protein 24)
